Clusters of the STRING functional association network
Organism: Microdochium bolleyi

Mixed, incl. Protein of unknown function DUF3405, and mRNA transport: A0A136IXR0 (Uncharacterized protein); A0A136J137 (Uncharacterized protein); A0A136J1D7 (Nuclear pore complex protein Nup85); A0A136J4B8 (Uncharacterized protein); A0A136J9J8 (Uncharacterized protein); A0A136JAS3 (Uncharacterized protein); A0A136JE78 (Fungal-specific transcription factor domain-domain-containing protein); A0A136JF17 (Uncharacterized protein); A0A136JF95 (Uncharacterized protein); A0A136JFB7 (Uncharacterized protein); A0A136JHJ3 (Uncharacterized protein); A0A136JI75 (Uncharacterized protein); A0A136JKL5 (C2h2 finger domain-containing protein)
Mixed, incl. Protein of unknown function DUF3405, and Deadenylation-independent decapping of nuclear-transcribed mRNA: A0A136IXR0 (Uncharacterized protein); A0A136JAS3 (Uncharacterized protein); A0A136JE78 (Fungal-specific transcription factor domain-domain-containing protein); A0A136JF17 (Uncharacterized protein); A0A136JF95 (Uncharacterized protein); A0A136JFB7 (Uncharacterized protein); A0A136JKL5 (C2h2 finger domain-containing protein)
Mixed, incl. mRNA transport, and WNT ligand biogenesis and trafficking: A0A136J137 (Uncharacterized protein); A0A136J1D7 (Nuclear pore complex protein Nup85); A0A136J9J8 (Uncharacterized protein); A0A136JHJ3 (Uncharacterized protein); A0A136JI75 (Uncharacterized protein)
Mixed, incl. RhoGEF domain, and Methyltransferase domain: A0A136J0E1 (Uncharacterized protein); A0A136J1C6 (Uncharacterized protein); A0A136J3C0 (Uncharacterized protein); A0A136J656 (F-box domain-containing protein); A0A136J660 (Methyltransf_25 domain-containing protein); A0A136JEX3 (DH domain-containing protein)
Mixed, incl. Positive regulation of phospholipid biosynthetic process, and Tag1: A0A136IZG0 (DASH complex subunit Spc34); A0A136J171 (Vacuolar segregation subunit 7-domain-containing protein); A0A136J3X8 (Uncharacterized protein); A0A136JE98 (Uncharacterized protein); A0A136JFB5 (C2H2-type domain-containing protein); A0A136JIC1 (Uncharacterized protein)
Mostly uncharacterized, incl. Zinc finger C2H2 superfamily, and Chromatin-protein adaptor: A0A136ILT1 (Uncharacterized protein); A0A136IMS5 (Uncharacterized protein); A0A136IN21 (Rap1-interacting factor 1 N terminal-domain-containing protein); A0A136ITM4 (Uncharacterized protein); A0A136IU57 (Uncharacterized protein); A0A136IVP3 (Uncharacterized protein); A0A136IW10 (Uncharacterized protein); A0A136IWQ6 (Uncharacterized protein); A0A136IXE0 (Uncharacterized protein); A0A136IY70 (Uncharacterized protein); A0A136IY74 (Uncharacterized protein); A0A136IYC2 (Uncharacterized protein); A0A136J0A8 (Uncharacterized protein); A0A136J0D0 (Zn(2)-C6 fungal-type domain-containing protein); A0A136J0E3 (Uncharacterized protein); A0A136J0X4 (Uncharacterized protein); A0A136J1K4 (CASC3/Barentsz eIF4AIII binding-domain-containing protein); A0A136J409 (Uncharacterized protein); A0A136J4R3 (TATA element modulatory factor 1 TATA binding-domain-containing protei); A0A136J517 (Uncharacterized protein); A0A136J649 (Uncharacterized protein); A0A136J669 (GAR domain-containing protein); A0A136J691 (Uncharacterized protein); A0A136J6A6 (Uncharacterized protein); A0A136J6D2 (Uncharacterized protein); A0A136J7T3 (Uncharacterized protein); A0A136J7X9 (Uncharacterized protein); A0A136J9F8 (EGF-like domain-containing protein); A0A136JAE7 (Palmitoyltransferase); A0A136JB95 (Uncharacterized protein); A0A136JBW0 (Uncharacterized protein); A0A136JCB4 (Fungal-specific transcription factor domain-domain-containing protein); A0A136JDN3 (Uncharacterized protein); A0A136JDN5 (Uncharacterized protein); A0A136JDS2 (Uncharacterized protein); A0A136JDS8 (Uncharacterized protein); A0A136JE43 (Uncharacterized protein); A0A136JED2 (Uncharacterized protein); A0A136JF32 (Uncharacterized protein); A0A136JFA0 (Uncharacterized protein); A0A136JFL5 (Uncharacterized protein); A0A136JHK9 (C2H2-type domain-containing protein); A0A136JHQ2 (Fungal-specific transcription factor domain-containing protein); A0A136JHX2 (Uncharacterized protein); A0A136JIT8 (Uncharacterized protein); A0A136JIU8 (Uncharacterized protein); A0A136JIZ5 (Uncharacterized protein); A0A136JJQ9 (Uncharacterized protein); A0A136JK02 (Fungal-specific transcription factor domain-domain-containing protein); A0A136JK91 (Uncharacterized protein); A0A136JKD8 (Uncharacterized protein)
Mostly uncharacterized, incl. Zinc finger C2H2 superfamily, and Chromatin-protein adaptor: A0A136ILT1 (Uncharacterized protein); A0A136IMS5 (Uncharacterized protein); A0A136IN21 (Rap1-interacting factor 1 N terminal-domain-containing protein); A0A136ITM4 (Uncharacterized protein); A0A136IU57 (Uncharacterized protein); A0A136IW10 (Uncharacterized protein); A0A136IWQ6 (Uncharacterized protein); A0A136IXE0 (Uncharacterized protein); A0A136IY70 (Uncharacterized protein); A0A136IY74 (Uncharacterized protein); A0A136IYC2 (Uncharacterized protein); A0A136J0A8 (Uncharacterized protein); A0A136J0D0 (Zn(2)-C6 fungal-type domain-containing protein); A0A136J0E3 (Uncharacterized protein); A0A136J0X4 (Uncharacterized protein); A0A136J1K4 (CASC3/Barentsz eIF4AIII binding-domain-containing protein); A0A136J409 (Uncharacterized protein); A0A136J4R3 (TATA element modulatory factor 1 TATA binding-domain-containing protei); A0A136J649 (Uncharacterized protein); A0A136J669 (GAR domain-containing protein); A0A136J691 (Uncharacterized protein); A0A136J6A6 (Uncharacterized protein); A0A136J6D2 (Uncharacterized protein); A0A136J7T3 (Uncharacterized protein); A0A136J7X9 (Uncharacterized protein); A0A136J9F8 (EGF-like domain-containing protein); A0A136JAE7 (Palmitoyltransferase); A0A136JB95 (Uncharacterized protein); A0A136JBW0 (Uncharacterized protein); A0A136JCB4 (Fungal-specific transcription factor domain-domain-containing protein); A0A136JDN3 (Uncharacterized protein); A0A136JDS2 (Uncharacterized protein); A0A136JDS8 (Uncharacterized protein); A0A136JE43 (Uncharacterized protein); A0A136JED2 (Uncharacterized protein); A0A136JF32 (Uncharacterized protein); A0A136JFL5 (Uncharacterized protein); A0A136JHK9 (C2H2-type domain-containing protein); A0A136JHQ2 (Fungal-specific transcription factor domain-containing protein); A0A136JHX2 (Uncharacterized protein); A0A136JIT8 (Uncharacterized protein); A0A136JIU8 (Uncharacterized protein); A0A136JIZ5 (Uncharacterized protein); A0A136JK02 (Fungal-specific transcription factor domain-domain-containing protein); A0A136JK91 (Uncharacterized protein); A0A136JKD8 (Uncharacterized protein)
Mostly uncharacterized, incl. Zinc finger C2H2 superfamily, and Chromatin-protein adaptor: A0A136ILT1 (Uncharacterized protein); A0A136ITM4 (Uncharacterized protein); A0A136IU57 (Uncharacterized protein); A0A136IW10 (Uncharacterized protein); A0A136IWQ6 (Uncharacterized protein); A0A136IXE0 (Uncharacterized protein); A0A136IY70 (Uncharacterized protein); A0A136IY74 (Uncharacterized protein); A0A136IYC2 (Uncharacterized protein); A0A136J0A8 (Uncharacterized protein); A0A136J0E3 (Uncharacterized protein); A0A136J0X4 (Uncharacterized protein); A0A136J1K4 (CASC3/Barentsz eIF4AIII binding-domain-containing protein); A0A136J409 (Uncharacterized protein); A0A136J649 (Uncharacterized protein); A0A136J669 (GAR domain-containing protein); A0A136J6A6 (Uncharacterized protein); A0A136J7T3 (Uncharacterized protein); A0A136J7X9 (Uncharacterized protein); A0A136J9F8 (EGF-like domain-containing protein); A0A136JAE7 (Palmitoyltransferase); A0A136JBW0 (Uncharacterized protein); A0A136JCB4 (Fungal-specific transcription factor domain-domain-containing protein); A0A136JDN3 (Uncharacterized protein); A0A136JDS2 (Uncharacterized protein); A0A136JDS8 (Uncharacterized protein); A0A136JE43 (Uncharacterized protein); A0A136JED2 (Uncharacterized protein); A0A136JF32 (Uncharacterized protein); A0A136JHK9 (C2H2-type domain-containing protein); A0A136JHX2 (Uncharacterized protein); A0A136JIU8 (Uncharacterized protein); A0A136JIZ5 (Uncharacterized protein); A0A136JK02 (Fungal-specific transcription factor domain-domain-containing protein); A0A136JK91 (Uncharacterized protein); A0A136JKD8 (Uncharacterized protein)
Mostly uncharacterized, incl. Zinc finger C2H2 superfamily, and Chromatin-protein adaptor: A0A136ITM4 (Uncharacterized protein); A0A136IU57 (Uncharacterized protein); A0A136IW10 (Uncharacterized protein); A0A136IWQ6 (Uncharacterized protein); A0A136IXE0 (Uncharacterized protein); A0A136IY70 (Uncharacterized protein); A0A136IY74 (Uncharacterized protein); A0A136J0A8 (Uncharacterized protein); A0A136J0E3 (Uncharacterized protein); A0A136J0X4 (Uncharacterized protein); A0A136J1K4 (CASC3/Barentsz eIF4AIII binding-domain-containing protein); A0A136J409 (Uncharacterized protein); A0A136J649 (Uncharacterized protein); A0A136J669 (GAR domain-containing protein); A0A136J6A6 (Uncharacterized protein); A0A136J7T3 (Uncharacterized protein); A0A136J7X9 (Uncharacterized protein); A0A136J9F8 (EGF-like domain-containing protein); A0A136JBW0 (Uncharacterized protein); A0A136JCB4 (Fungal-specific transcription factor domain-domain-containing protein); A0A136JDS2 (Uncharacterized protein); A0A136JDS8 (Uncharacterized protein); A0A136JE43 (Uncharacterized protein); A0A136JED2 (Uncharacterized protein); A0A136JF32 (Uncharacterized protein); A0A136JHX2 (Uncharacterized protein); A0A136JIU8 (Uncharacterized protein); A0A136JIZ5 (Uncharacterized protein); A0A136JK91 (Uncharacterized protein); A0A136JKD8 (Uncharacterized protein)
Mostly uncharacterized, incl. PcG protein complex, and Chromatin-protein adaptor: A0A136ITM4 (Uncharacterized protein); A0A136IWQ6 (Uncharacterized protein); A0A136IXE0 (Uncharacterized protein); A0A136IY70 (Uncharacterized protein); A0A136J0A8 (Uncharacterized protein); A0A136J0E3 (Uncharacterized protein); A0A136J1K4 (CASC3/Barentsz eIF4AIII binding-domain-containing protein); A0A136J409 (Uncharacterized protein); A0A136J649 (Uncharacterized protein); A0A136J669 (GAR domain-containing protein); A0A136J6A6 (Uncharacterized protein); A0A136J7T3 (Uncharacterized protein); A0A136J7X9 (Uncharacterized protein); A0A136J9F8 (EGF-like domain-containing protein); A0A136JBW0 (Uncharacterized protein); A0A136JCB4 (Fungal-specific transcription factor domain-domain-containing protein); A0A136JDS8 (Uncharacterized protein); A0A136JED2 (Uncharacterized protein); A0A136JHX2 (Uncharacterized protein); A0A136JIU8 (Uncharacterized protein); A0A136JIZ5 (Uncharacterized protein); A0A136JK91 (Uncharacterized protein); A0A136JKD8 (Uncharacterized protein)
Mostly uncharacterized, incl. PcG protein complex, and Chromatin-protein adaptor: A0A136IWQ6 (Uncharacterized protein); A0A136IY70 (Uncharacterized protein); A0A136J0A8 (Uncharacterized protein); A0A136J0E3 (Uncharacterized protein); A0A136J1K4 (CASC3/Barentsz eIF4AIII binding-domain-containing protein); A0A136J409 (Uncharacterized protein); A0A136J649 (Uncharacterized protein); A0A136J669 (GAR domain-containing protein); A0A136J6A6 (Uncharacterized protein); A0A136J7T3 (Uncharacterized protein); A0A136J7X9 (Uncharacterized protein); A0A136J9F8 (EGF-like domain-containing protein); A0A136JBW0 (Uncharacterized protein); A0A136JDS8 (Uncharacterized protein); A0A136JED2 (Uncharacterized protein); A0A136JHX2 (Uncharacterized protein); A0A136JIZ5 (Uncharacterized protein); A0A136JKD8 (Uncharacterized protein)
Mostly uncharacterized, incl. EGF-like domain, and rDNA heterochromatin assembly: A0A136IY70 (Uncharacterized protein); A0A136J0A8 (Uncharacterized protein); A0A136J1K4 (CASC3/Barentsz eIF4AIII binding-domain-containing protein); A0A136J409 (Uncharacterized protein); A0A136J669 (GAR domain-containing protein); A0A136J6A6 (Uncharacterized protein); A0A136J7T3 (Uncharacterized protein); A0A136J9F8 (EGF-like domain-containing protein); A0A136JDS8 (Uncharacterized protein); A0A136JED2 (Uncharacterized protein); A0A136JHX2 (Uncharacterized protein); A0A136JKD8 (Uncharacterized protein)
Mixed, incl. Positive regulation of cell growth, and WD40-repeat-containing domain superfamily: A0A136IY70 (Uncharacterized protein); A0A136J0A8 (Uncharacterized protein); A0A136J669 (GAR domain-containing protein); A0A136JDS8 (Uncharacterized protein); A0A136JKD8 (Uncharacterized protein)
Mixed, incl. Zinc binding protein Ecl1/2/3, and Flavin prenyltransferase UbiX-like: A0A136ITM4 (Uncharacterized protein); A0A136IXE0 (Uncharacterized protein); A0A136JCB4 (Fungal-specific transcription factor domain-domain-containing protein); A0A136JIU8 (Uncharacterized protein); A0A136JK91 (Uncharacterized protein)
Whi5 like, and Transcription cis-regulatory region binding: A0A136IU57 (Uncharacterized protein); A0A136IW10 (Uncharacterized protein); A0A136IY74 (Uncharacterized protein); A0A136J0X4 (Uncharacterized protein); A0A136JF32 (Uncharacterized protein)
Mixed, incl. SLC26A/SulP transporter, and Short chain dehydrogenase: A0A136IIY2 (Uncharacterized protein); A0A136ILT9 (Sulfate transporter family-domain-containing protein); A0A136ISS0 (Uncharacterized protein); A0A136IYF9 (Short-chain dehydrogenase/reductase); A0A136JJ15 (Histidine phosphatase superfamily); A0A136JKB3 (Ankyrin repeat-containing domain protein)
Mixed, incl. Pyrimidine metabolism, and Lysine degradation: A0A136IMS5 (Uncharacterized protein); A0A136J691 (Uncharacterized protein); A0A136J6D2 (Uncharacterized protein); A0A136JB95 (Uncharacterized protein); A0A136JFL5 (Uncharacterized protein); A0A136JIT8 (Uncharacterized protein)
Mixed, incl. Glycoside hydrolase 131, catalytic N-terminal, and Sterile alpha motif.: A0A136IY95 (GH131_N domain-containing protein); A0A136J0F5 (Uncharacterized protein); A0A136JBS5 (Protein VTS1); CLU1 (Clustered mitochondria protein homolog); A0A136JHC0 (ARS binding protein 2-domain-containing protein); A0A136JHT8 (Putative RNA binding effector protein Scp160)
Proteasome complex, and Ubiquitin carboxyl-terminal hydrolase, family 1: A0A136IIC5 (Uncharacterized protein); A0A136ILQ5 (Ubiquitin carboxyl-terminal hydrolase); A0A136IM41 (Nedd8-like protein); A0A136IM85 (Proteasome subunit beta); A0A136IMC8 (Proteasome subunit beta); A0A136IQ73 (26S proteasome regulatory subunit RPN2); A0A136ITF6 (VWFA domain-containing protein); A0A136IU54 (Uncharacterized protein); A0A136IUK2 (Proteasome subunit alpha type); A0A136IX47 (SAC3/GANP/Nin1/mts3/eIF-3 p25 family-domain-containing protein); A0A136IZD6 (Putative proteasome regulatory particle subunit); A0A136IZH9 (Uncharacterized protein); A0A136IZQ5 (26S proteasome subunit P45 family protein); A0A136J095 (Ubiquitin carboxyl-terminal hydrolase); A0A136J0A6 (Ubiquitin carboxyl-terminal hydrolase); A0A136J0C9 (PCI domain-containing protein); A0A136J1N6 (Proteasome endopeptidase complex); A0A136J2I1 (ULP_PROTEASE domain-containing protein); A0A136J3B4 (Proteasome subunit alpha type); A0A136J3M4 (26S protease regulatory subunit 6A); A0A136J419 (Proteasome component PUP1); A0A136J4M2 (Proteasome regulatory particle subunit); A0A136J4M7 (26S proteasome regulatory subunit RPN1); A0A136J509 (Proteasome subunit alpha type); A0A136J5P1 (Proteasome regulatory particle subunit Rpt2); A0A136J626 (Ubiquitin carboxyl-terminal hydrolase); A0A136J6M2 (Ubiquitin carboxyl-terminal hydrolase); A0A136J7N3 (Proteasome subunit beta); A0A136J7Q6 (Proteasome subunit alpha type); A0A136J9I2 (PCI domain-domain-containing protein); A0A136JAF2 (NmrA domain-containing protein); A0A136JBU9 (Proteasome subunit alpha type); A0A136JDK3 (NEDD8-activating enzyme E1 regulatory subunit); A0A136JDW7 (Proteasome subunit beta); A0A136JDX1 (26S proteasome non-ATPase regulatory subunit 9); A0A136JF56 (Proteasome complex subunit Rpn13 ubiquitin receptor-domain-containing ); A0A136JFC6 (P-loop containing nucleoside triphosphate hydrolase protein); A0A136JFI3 (Proteasome A-type and B-type); A0A136JFP6 (26S protease subunit rpt4); A0A136JFT4 (Proteasome subunit beta); A0A136JFV1 (E2_bind domain-containing protein); A0A136JG08 (Proteasome component ECM29); A0A136JG55 (Proteasome regulatory particle subunit); A0A136JGM1 (Uncharacterized protein); A0A136JHI0 (Putative 26s proteasome p44.5 protein); A0A136JHJ5 (Proteasome subunit alpha type); A0A136JHZ6 (26S proteasome regulatory subunit-like protein); A0A136JI38 (26S protease regulatory subunit 8); A0A136JIQ8 (Maintenance of mitochondrial structure and function-domain-containing ); A0A136JKB5 (Uncharacterized protein); A0A136JKC5 (Uncharacterized protein); A0A136JKF5 (ATPase)
Proteasome complex: A0A136IIC5 (Uncharacterized protein); A0A136IM85 (Proteasome subunit beta); A0A136IMC8 (Proteasome subunit beta); A0A136IQ73 (26S proteasome regulatory subunit RPN2); A0A136ITF6 (VWFA domain-containing protein); A0A136IU54 (Uncharacterized protein); A0A136IUK2 (Proteasome subunit alpha type); A0A136IX47 (SAC3/GANP/Nin1/mts3/eIF-3 p25 family-domain-containing protein); A0A136IZD6 (Putative proteasome regulatory particle subunit); A0A136IZH9 (Uncharacterized protein); A0A136IZQ5 (26S proteasome subunit P45 family protein); A0A136J095 (Ubiquitin carboxyl-terminal hydrolase); A0A136J0A6 (Ubiquitin carboxyl-terminal hydrolase); A0A136J0C9 (PCI domain-containing protein); A0A136J1N6 (Proteasome endopeptidase complex); A0A136J3B4 (Proteasome subunit alpha type); A0A136J3M4 (26S protease regulatory subunit 6A); A0A136J419 (Proteasome component PUP1); A0A136J4M2 (Proteasome regulatory particle subunit); A0A136J4M7 (26S proteasome regulatory subunit RPN1); A0A136J509 (Proteasome subunit alpha type); A0A136J5P1 (Proteasome regulatory particle subunit Rpt2); A0A136J6M2 (Ubiquitin carboxyl-terminal hydrolase); A0A136J7N3 (Proteasome subunit beta); A0A136J7Q6 (Proteasome subunit alpha type); A0A136J9I2 (PCI domain-domain-containing protein); A0A136JBU9 (Proteasome subunit alpha type); A0A136JDW7 (Proteasome subunit beta); A0A136JDX1 (26S proteasome non-ATPase regulatory subunit 9); A0A136JF56 (Proteasome complex subunit Rpn13 ubiquitin receptor-domain-containing ); A0A136JFC6 (P-loop containing nucleoside triphosphate hydrolase protein); A0A136JFI3 (Proteasome A-type and B-type); A0A136JFP6 (26S protease subunit rpt4); A0A136JFT4 (Proteasome subunit beta); A0A136JG55 (Proteasome regulatory particle subunit); A0A136JHI0 (Putative 26s proteasome p44.5 protein); A0A136JHJ5 (Proteasome subunit alpha type); A0A136JHZ6 (26S proteasome regulatory subunit-like protein); A0A136JI38 (26S protease regulatory subunit 8); A0A136JIQ8 (Maintenance of mitochondrial structure and function-domain-containing ); A0A136JKF5 (ATPase)
Proteasome complex: A0A136IIC5 (Uncharacterized protein); A0A136IM85 (Proteasome subunit beta); A0A136IMC8 (Proteasome subunit beta); A0A136IQ73 (26S proteasome regulatory subunit RPN2); A0A136ITF6 (VWFA domain-containing protein); A0A136IUK2 (Proteasome subunit alpha type); A0A136IX47 (SAC3/GANP/Nin1/mts3/eIF-3 p25 family-domain-containing protein); A0A136IZD6 (Putative proteasome regulatory particle subunit); A0A136IZH9 (Uncharacterized protein); A0A136IZQ5 (26S proteasome subunit P45 family protein); A0A136J095 (Ubiquitin carboxyl-terminal hydrolase); A0A136J0C9 (PCI domain-containing protein); A0A136J1N6 (Proteasome endopeptidase complex); A0A136J3B4 (Proteasome subunit alpha type); A0A136J3M4 (26S protease regulatory subunit 6A); A0A136J419 (Proteasome component PUP1); A0A136J4M7 (26S proteasome regulatory subunit RPN1); A0A136J509 (Proteasome subunit alpha type); A0A136J5P1 (Proteasome regulatory particle subunit Rpt2); A0A136J7N3 (Proteasome subunit beta); A0A136J7Q6 (Proteasome subunit alpha type); A0A136J9I2 (PCI domain-domain-containing protein); A0A136JBU9 (Proteasome subunit alpha type); A0A136JDW7 (Proteasome subunit beta); A0A136JF56 (Proteasome complex subunit Rpn13 ubiquitin receptor-domain-containing ); A0A136JFC6 (P-loop containing nucleoside triphosphate hydrolase protein); A0A136JFI3 (Proteasome A-type and B-type); A0A136JFP6 (26S protease subunit rpt4); A0A136JFT4 (Proteasome subunit beta); A0A136JG55 (Proteasome regulatory particle subunit); A0A136JHI0 (Putative 26s proteasome p44.5 protein); A0A136JHJ5 (Proteasome subunit alpha type); A0A136JHZ6 (26S proteasome regulatory subunit-like protein); A0A136JI38 (26S protease regulatory subunit 8); A0A136JIQ8 (Maintenance of mitochondrial structure and function-domain-containing ); A0A136JKF5 (ATPase)
Proteasome complex: A0A136IM85 (Proteasome subunit beta); A0A136IMC8 (Proteasome subunit beta); A0A136IQ73 (26S proteasome regulatory subunit RPN2); A0A136ITF6 (VWFA domain-containing protein); A0A136IUK2 (Proteasome subunit alpha type); A0A136IX47 (SAC3/GANP/Nin1/mts3/eIF-3 p25 family-domain-containing protein); A0A136IZQ5 (26S proteasome subunit P45 family protein); A0A136J095 (Ubiquitin carboxyl-terminal hydrolase); A0A136J0C9 (PCI domain-containing protein); A0A136J1N6 (Proteasome endopeptidase complex); A0A136J3B4 (Proteasome subunit alpha type); A0A136J3M4 (26S protease regulatory subunit 6A); A0A136J419 (Proteasome component PUP1); A0A136J4M7 (26S proteasome regulatory subunit RPN1); A0A136J509 (Proteasome subunit alpha type); A0A136J5P1 (Proteasome regulatory particle subunit Rpt2); A0A136J7N3 (Proteasome subunit beta); A0A136J7Q6 (Proteasome subunit alpha type); A0A136J9I2 (PCI domain-domain-containing protein); A0A136JBU9 (Proteasome subunit alpha type); A0A136JDW7 (Proteasome subunit beta); A0A136JFC6 (P-loop containing nucleoside triphosphate hydrolase protein); A0A136JFI3 (Proteasome A-type and B-type); A0A136JFP6 (26S protease subunit rpt4); A0A136JFT4 (Proteasome subunit beta); A0A136JG55 (Proteasome regulatory particle subunit); A0A136JHI0 (Putative 26s proteasome p44.5 protein); A0A136JHZ6 (26S proteasome regulatory subunit-like protein); A0A136JI38 (26S protease regulatory subunit 8); A0A136JIQ8 (Maintenance of mitochondrial structure and function-domain-containing )
Proteasome accessory complex: A0A136IQ73 (26S proteasome regulatory subunit RPN2); A0A136ITF6 (VWFA domain-containing protein); A0A136IX47 (SAC3/GANP/Nin1/mts3/eIF-3 p25 family-domain-containing protein); A0A136IZQ5 (26S proteasome subunit P45 family protein); A0A136J0C9 (PCI domain-containing protein); A0A136J3M4 (26S protease regulatory subunit 6A); A0A136J4M7 (26S proteasome regulatory subunit RPN1); A0A136J509 (Proteasome subunit alpha type); A0A136J5P1 (Proteasome regulatory particle subunit Rpt2); A0A136J9I2 (PCI domain-domain-containing protein); A0A136JFC6 (P-loop containing nucleoside triphosphate hydrolase protein); A0A136JFP6 (26S protease subunit rpt4); A0A136JG55 (Proteasome regulatory particle subunit); A0A136JHI0 (Putative 26s proteasome p44.5 protein); A0A136JHZ6 (26S proteasome regulatory subunit-like protein); A0A136JI38 (26S protease regulatory subunit 8); A0A136JIQ8 (Maintenance of mitochondrial structure and function-domain-containing )
Proteasome regulatory particle, lid subcomplex, and 26S proteasome non-ATPase regulatory subunit 4: A0A136ITF6 (VWFA domain-containing protein); A0A136IX47 (SAC3/GANP/Nin1/mts3/eIF-3 p25 family-domain-containing protein); A0A136J0C9 (PCI domain-containing protein); A0A136J5P1 (Proteasome regulatory particle subunit Rpt2); A0A136J9I2 (PCI domain-domain-containing protein); A0A136JHI0 (Putative 26s proteasome p44.5 protein)
Proteasome regulatory particle, base subcomplex, and 26S proteasome subunit RPN7: A0A136IQ73 (26S proteasome regulatory subunit RPN2); A0A136IZQ5 (26S proteasome subunit P45 family protein); A0A136J3M4 (26S protease regulatory subunit 6A); A0A136J4M7 (26S proteasome regulatory subunit RPN1); A0A136J509 (Proteasome subunit alpha type); A0A136JFC6 (P-loop containing nucleoside triphosphate hydrolase protein); A0A136JFP6 (26S protease subunit rpt4); A0A136JHZ6 (26S proteasome regulatory subunit-like protein)
Proteasome subunit: A0A136IM85 (Proteasome subunit beta); A0A136IMC8 (Proteasome subunit beta); A0A136IUK2 (Proteasome subunit alpha type); A0A136J1N6 (Proteasome endopeptidase complex); A0A136J3B4 (Proteasome subunit alpha type); A0A136J419 (Proteasome component PUP1); A0A136J7N3 (Proteasome subunit beta); A0A136J7Q6 (Proteasome subunit alpha type); A0A136JBU9 (Proteasome subunit alpha type); A0A136JDW7 (Proteasome subunit beta); A0A136JFI3 (Proteasome A-type and B-type); A0A136JFT4 (Proteasome subunit beta)
